Organism: Roseibium suaedae. Proteins placed by automatic annotation (unreviewed entries).

Member: L-erythrulose-1-phosphate isomerase (EC 5.3.1.33). Genes: tpiA (SAMN05444272_3004, A0A1M7KX19)
  L-erythrulose 1-phosphate = D-erythrulose 4-phosphate [RHEA:49588]

Pathway: erythritol degradation (carbohydrate metabolism) in Roseibium suaedae.
